Organism: Lotus japonicus
Source: MapMan bin assignment (PLAZA 5.0)

Genes assigned to this bin (1):
- Lj2g0001419

MapMan bin: Cell cycle organisation > organellar DNA replication > genome stability maintenance > DNA translocase (RecG)
Identifier: 13.5.8.2
Parent bin: Cell cycle organisation > organellar DNA replication > genome stability maintenance
